A KEGG organism pathway
Organism: Pseudomonas soli (Prokaryotes > Bacteria > other Gammaproteobacteria > Pseudomonas)
Projected from a reference pathway through KEGG orthologs, so not all of it need apply to this organism.
Only part of this genome's gene assignments is listed here.

[Reactions]
- UDP-N-acetylmuramate => UDP-N-acetylmuramoyl-L-alanine. ATP + UDP-N-acetylmuramate + L-Alanine <=> ADP + Orthophosphate + UDP-N-acetylmuramoyl-L-alanine (R03193, EC 6.3.2.8). Catalysed by UDP-N-acetylmuramate--alanine ligase: murC (O165_028610).
- UDP-N-acetylmuramoyl-L-alanine => UDP-N-acetylmuramoyl-L-alanyl-D-glutamate. ATP + UDP-N-acetylmuramoyl-L-alanine + D-Glutamate <=> ADP + Orthophosphate + UDP-N-acetylmuramoyl-L-alanyl-D-glutamate (R02783, EC 6.3.2.9). Catalysed by UDP-N-acetylmuramoylalanine--D-glutamate ligase: murD (O165_028595).
- UDP-N-acetylmuramoyl-L-alanyl-gamma-D-glutamyl-L-lysine + D-Alanyl-D-alanine => UDPMurNAc(oyl-L-Ala-D-gamma-Glu-L-Lys-D-Ala-D-Ala). ATP + UDP-N-acetylmuramoyl-L-alanyl-gamma-D-glutamyl-L-lysine + D-Alanyl-D-alanine <=> ADP + Orthophosphate + UDPMurNAc(oyl-L-Ala-D-gamma-Glu-L-Lys-D-Ala-D-Ala) (R04573, EC 6.3.2.10). Catalysed by UDP-N-acetylmuramoyl-tripeptide--D-alanyl-D-alanine ligase: O165_028585.
- MurAc(oyl-L-Ala-D-gamma-Glu-L-Lys-D-Ala-D-Ala)-diphospho-undecaprenol => Undecaprenyl-diphospho-N-acetylmuramoyl-(N-acetylglucosamine)-L-alanyl-gamma-D-glutamyl-L-lysyl-D-alanyl-D-alanine. MurAc(oyl-L-Ala-D-gamma-Glu-L-Lys-D-Ala-D-Ala)-diphospho-undecaprenol + UDP-N-acetyl-alpha-D-glucosamine <=> Undecaprenyl-diphospho-N-acetylmuramoyl-(N-acetylglucosamine)-L-alanyl-gamma-D-glutamyl-L-lysyl-D-alanyl-D-alanine + UDP (R05662, EC 2.4.1.227). Catalysed by UDP-N-acetylglucosamine--N-acetylmuramyl-(pentapeptide) pyrophosphoryl-undecaprenol N-acetylglucosamine transferase: murG (O165_028605).
- UDP-N-acetylmuramoyl-L-alanyl-D-glutamate => UDP-N-acetylmuramoyl-L-alanyl-gamma-D-glutamyl-meso-2,6-diaminopimelate. ATP + UDP-N-acetylmuramoyl-L-alanyl-D-glutamate + meso-2,6-Diaminoheptanedioate <=> ADP + Orthophosphate + UDP-N-acetylmuramoyl-L-alanyl-gamma-D-glutamyl-meso-2,6-diaminopimelate (R02788, EC 6.3.2.13). Catalysed by UDP-N-acetylmuramoyl-L-alanyl-D-glutamate--2,6-diaminopimelate ligase: O165_028580.
- UDP-N-acetylmuramoyl-L-alanyl-gamma-D-glutamyl-meso-2,6-diaminopimelate + D-Alanyl-D-alanine => UDP-N-acetylmuramoyl-L-alanyl-D-glutamyl-6-carboxy-L-lysyl-D-alanyl-D-alanine. ATP + UDP-N-acetylmuramoyl-L-alanyl-gamma-D-glutamyl-meso-2,6-diaminopimelate + D-Alanyl-D-alanine <=> ADP + Orthophosphate + UDP-N-acetylmuramoyl-L-alanyl-D-glutamyl-6-carboxy-L-lysyl-D-alanyl-D-alanine (R04617, EC 6.3.2.10). Catalysed by UDP-N-acetylmuramoyl-tripeptide--D-alanyl-D-alanine ligase: O165_028585.
- Undecaprenyl-diphospho-N-acetylmuramoyl-L-alanyl-D-glutamyl-meso-2,6-diaminopimeloyl-D-alanyl-D-alanine => Undecaprenyl-diphospho-N-acetylmuramoyl-(N-acetylglucosamine)-L-alanyl-D-glutamyl-meso-2,6-diaminopimeloyl-D-alanyl-D-alanine. Undecaprenyl-diphospho-N-acetylmuramoyl-L-alanyl-D-glutamyl-meso-2,6-diaminopimeloyl-D-alanyl-D-alanine + UDP-N-acetyl-alpha-D-glucosamine <=> Undecaprenyl-diphospho-N-acetylmuramoyl-(N-acetylglucosamine)-L-alanyl-D-glutamyl-meso-2,6-diaminopimeloyl-D-alanyl-D-alanine + UDP (R05032, EC 2.4.1.227). Catalysed by UDP-N-acetylglucosamine--N-acetylmuramyl-(pentapeptide) pyrophosphoryl-undecaprenol N-acetylglucosamine transferase: murG.
- trans,trans-Farnesyl diphosphate => di-trans,poly-cis-Undecaprenyl diphosphate. trans,trans-Farnesyl diphosphate + 8 Isopentenyl diphosphate <=> di-trans,poly-cis-Undecaprenyl diphosphate + 8 Diphosphate (R06447, EC 2.5.1.31). Catalysed by undecaprenyl diphosphate synthase: O165_017345.
- di-trans,poly-cis-Undecaprenyl diphosphate => di-trans,poly-cis-Undecaprenyl phosphate. di-trans,poly-cis-Undecaprenyl diphosphate + H2O <=> di-trans,poly-cis-Undecaprenyl phosphate + Orthophosphate (R05627, EC 3.6.1.27). Catalysed by undecaprenyl-diphosphatase: O165_011655.

[Other genes on the map]
- O165_028575: cell division protein [K03587; EC 3.4.16.4]
- O165_028600: cell division protein FtsW [K03588; EC 2.4.99.28]
- mtgA (O165_021380): peptidoglycan glycosyltransferase [K03814; EC 2.4.99.28]
- O165_027315: penicillin-binding protein 1C [K05367; EC 2.4.99.28]
- O165_004365: D-alanyl-D-alanine carboxypeptidase [K07259; EC 3.4.16.4, 3.4.21.-]

This pathway is Peptidoglycan biosynthesis - Pseudomonas soli.
KEGG pathway pmos00550
Class: Metabolism > Glycan biosynthesis and metabolism
